Fatty acid and lipid metabolism

Organism: Salvia hispanica
Source: Plant Reactome R-SHI-3906998; GO: lipid metabolic process (GO:0006629)

Inferred computationally, by protein orthology, from the curated rice pathway; names of forms and residue numbers follow that pathway's proteins.

Parent pathway: Metabolism and regulation
Contains the pathways:
- Choline biosynthesis I (followed by: Choline biosynthesis III)
- Choline biosynthesis III
- Acyl-CoA synthetase pathway
- Cholesterol biosynthesis I
- Cholesterol biosynthesis II (via 24,25-dihydrolanosterol)
- Cholesterol biosynthesis III (via desmosterol)
- Glycolipid desaturation
- Lipid-A-precursor biosynthesis
- Cardiolipin biosynthesis
- Phospholipid biosynthesis I
- Sphingolipid metabolism

Genes (sub-pathways included) (53): g12072, g12190, g13454, g13496, g14675, g15382, g15472, g16122, g17230, g18334, g18666, g19069, g19657, g20324, g22861, g23720, g25238, g25258, g26214, g26906, g27436, g27765, g29829, g30985, g31343, g31393, g31935, g32681, g33022, g33671, g35889, g35914, g36873, g37279, g37360, g38035, g38532, g38786, g40275, g40408, g40682, g41818, g43236, g43253, g44032, g44494, g45092, g45142, g47296, g8233, g8372, g8664, g9858